MapMan bin: Protein biosynthesis > organelle machinery > mitochondrial ribosome > small ribosomal subunit proteome > component mtRPS11
Species: Oryza brachyantha
Database: MapMan bin assignment (PLAZA 5.0)
Identifier: 17.7.1.2.9
Parent bin: Protein biosynthesis > organelle machinery > mitochondrial ribosome > small ribosomal subunit proteome

Genes assigned to this bin (1):
- LOC102699577 (probable ribosomal protein S11, mitochondrial)
